A KEGG organism pathway
Organism: Ignavibacterium album (Prokaryotes > Bacteria > Ignavibacteriota > Ignavibacterium)
Derived from the reference map by orthology, which does not show that the pathway is active here.

[Interactions and regulation (reference wiring, genes placed by orthology)]
* cheA activates cheY and cheB by phosphorylation.
* cheB activates and inhibits mcp by demethylation.
* mcp activates the complex of cheW + cheA.
* cheY acts indirectly on the complex of fliN + fliM + fliG.
* The complex of fliN + fliM + fliG acts indirectly on the complex of motA + motB.
* cheR activates and inhibits mcp by methylation.
* fliN inhibits cheY by dephosphorylation.

[Genes]
* mcp (IALB_2556): Methyl-accepting chemotaxis protein [K03406]
* cheA (IALB_2550): Chemotaxis protein histidine kinase CheA [K03407; EC 2.7.13.3]
* cheW (IALB_2558): Chemotaxis signal transduction protein [K03408]
* cheY (IALB_2552): CheY-like receiver [K03413]
* cheY (IALB_2553): Response regulator [K03413]
* cheB (IALB_2549): Chemotaxis response regulator CheB [K03412; EC 3.1.1.61, 3.5.1.44]
* cheR (IALB_2554): Chemotaxis protein methyltransferase CheR [K00575; EC 2.1.1.80]
* fliG (IALB_2542): Flagellar motor switch protein FliG [K02410]
* fliM (IALB_2532): Flagellar motor switch protein FliM [K02416]
* fliN (IALB_2531): Flagellar motor switch protein FliN [K02417]
* motA (IALB_2502): Chemotaxis protein MotA [K02556]
* motA (IALB_2507): Chemotaxis protein MotA [K02556]
* motB (IALB_2501): Chemotaxis protein MotB [K02557]
* motB (IALB_2506): Chemotaxis protein MotB [K02557]

This pathway is Bacterial chemotaxis - Ignavibacterium album.
KEGG pathway ial02030
Class: Cellular Processes > Cell motility
